# Photosynthesis > photophosphorylation > photosystem II > photosynthetic acclimation > non-photochemical quenching (NPQ) > qE/qZ-type quenching > xanthophyll cycle

Organism: Davidia involucrata
Source: MapMan bin assignment (PLAZA 5.0)

Photosynthesis > photophosphorylation > photosystem II > photosynthetic acclimation > non-photochemical quenching (NPQ) > qE/qZ-type quenching > xanthophyll cycle > violaxanthin de-epoxidase (VDE) (1):
Dinv19279

Photosynthesis > photophosphorylation > photosystem II > photosynthetic acclimation > non-photochemical quenching (NPQ) > qE/qZ-type quenching > xanthophyll cycle > zeaxanthin epoxidase (ZEP) (3):
- Dinv43928
- Dinv39846
- Dinv39845

Identifier: 1.1.1.5.3.1.2
Parent bin: Photosynthesis > photophosphorylation > photosystem II > photosynthetic acclimation > non-photochemical quenching (NPQ) > qE/qZ-type quenching
Child terms with annotated genes: Photosynthesis > photophosphorylation > photosystem II > photosynthetic acclimation > non-photochemical quenching (NPQ) > qE/qZ-type quenching > xanthophyll cycle > violaxanthin de-epoxidase (VDE) (1); Photosynthesis > photophosphorylation > photosystem II > photosynthetic acclimation > non-photochemical quenching (NPQ) > qE/qZ-type quenching > xanthophyll cycle > zeaxanthin epoxidase (ZEP) (3)
